# Propanoate metabolism - Bacillus mobilis
KEGG pathway bmob00640
Organism: Bacillus mobilis (Prokaryotes > Bacteria > Bacilli > Bacillus)
Genes are placed on KEGG's reference pathway by orthology. The organism may not use every step.
Class: Metabolism > Carbohydrate metabolism

[Reactions]
- Propanoyl-CoA <=> Propenoyl-CoA. Electron-transferring flavoprotein + Propanoyl-CoA <=> Reduced electron-transferring flavoprotein + Propenoyl-CoA (R04432, EC 1.3.8.1). Catalysed by butyryl-CoA dehydrogenase: MLA2C4_27655.
- 3-Oxopropanoate => Acetyl-CoA. 3-Oxopropanoate + CoA + NAD+ <=> Acetyl-CoA + CO2 + NADH + H+ (R00705, EC 1.2.1.18, 1.2.1.27). Catalysed by malonate-semialdehyde dehydrogenase (acetylating) / methylmalonate-semialdehyde dehydrogenase: mmsA (MLA2C4_12135).
- 3-Oxopropanoate => Acetyl-CoA. 3-Oxopropanoate + CoA + NADP+ <=> Acetyl-CoA + CO2 + NADPH + H+ (R00706, EC 1.2.1.18). Catalysed by malonate-semialdehyde dehydrogenase (acetylating) / methylmalonate-semialdehyde dehydrogenase: mmsA.
- (S)-Methylmalonyl-CoA <=> (R)-Methylmalonyl-CoA. (R)-Methylmalonyl-CoA <=> (S)-Methylmalonyl-CoA (R02765, EC 5.1.99.1). Catalysed by methylmalonyl-CoA/ethylmalonyl-CoA epimerase: MLA2C4_09705.
- Oxaloacetate + Propanoyl-CoA <=> 2-Methylcitrate. 2-Methylcitrate + CoA <=> Propanoyl-CoA + Oxaloacetate + H2O (R00931, EC 2.3.3.5). Catalysed by 2-methylcitrate synthase: MLA2C4_23865.
- 2-Methylcitrate => (Z)-But-2-ene-1,2,3-tricarboxylate. 2-Methylcitrate <=> (Z)-But-2-ene-1,2,3-tricarboxylate + H2O (R04424, EC 4.2.1.79). Catalysed by 2-methylcitrate dehydratase: prpD (MLA2C4_12115).
- (Z)-But-2-ene-1,2,3-tricarboxylate <=> (2S,3R)-3-Hydroxybutane-1,2,3-tricarboxylate. (2S,3R)-3-Hydroxybutane-1,2,3-tricarboxylate <=> (Z)-But-2-ene-1,2,3-tricarboxylate + H2O (R04425, EC 4.2.1.99). Catalysed by aconitate hydratase A / 2-methylisocitrate dehydratase: acnA (MLA2C4_18805).
- (2S,3R)-3-Hydroxybutane-1,2,3-tricarboxylate <=> Succinate. (2S,3R)-3-Hydroxybutane-1,2,3-tricarboxylate <=> Pyruvate + Succinate (R00409, EC 4.1.3.30). Catalysed by isocitrate/methylisocitrate lyase: MLA2C4_05940; methylisocitrate lyase: prpB (MLA2C4_12120).
- Propanoyl-CoA <=> Propionyladenylate. Propionyladenylate + CoA <=> AMP + Propanoyl-CoA (R00926, EC 6.2.1.1). Catalysed by acetyl-CoA synthetase: MLA2C4_13490, MLA2C4_24135, MLA2C4_24225.
- Propionyladenylate <=> Propanoate. ATP + Propanoate <=> Diphosphate + Propionyladenylate (R01354, EC 6.2.1.1). Catalysed by acetyl-CoA synthetase: MLA2C4_13490, MLA2C4_24135, MLA2C4_24225.
- Propanoyl phosphate <=> Propanoyl-CoA. Propanoyl-CoA + Orthophosphate <=> Propanoyl phosphate + CoA (R00921, EC 2.3.1.8). Catalysed by phosphate acetyltransferase: pta (MLA2C4_27915).
- 2-Oxobutanoate <=> Propanoyl-CoA. 2-Oxobutanoate + CoA <=> Propanoyl-CoA + Formate (R06987, EC 2.3.1.54). Catalysed by formate C-acetyltransferase: pflB (MLA2C4_02645).
- Thiamin diphosphate + 2-Oxobutanoate => 2-(alpha-Hydroxypropyl)thiamine diphosphate. 2-Oxobutanoate + Thiamin diphosphate <=> 2-(alpha-Hydroxypropyl)thiamine diphosphate + CO2 (R10996, EC 1.2.4.4). Catalysed by 2-oxoisovalerate dehydrogenase E1 component subunit alpha: MLA2C4_21765; 2-oxoisovalerate dehydrogenase E1 component subunit beta: MLA2C4_21760.
- 2-(alpha-Hydroxypropyl)thiamine diphosphate + Enzyme N6-(lipoyl)lysine <=> Enzyme N6-(S-propyldihydrolipoyl)lysine + Thiamin diphosphate (R10997, EC 1.2.4.4). Catalysed by 2-oxoisovalerate dehydrogenase E1 component subunit alpha: MLA2C4_21765; 2-oxoisovalerate dehydrogenase E1 component subunit beta: MLA2C4_21760.
- Enzyme N6-(S-propyldihydrolipoyl)lysine => Enzyme N6-(dihydrolipoyl)lysine + Propanoyl-CoA. Propanoyl-CoA + Enzyme N6-(dihydrolipoyl)lysine <=> CoA + Enzyme N6-(S-propyldihydrolipoyl)lysine (R10998, EC 2.3.1.168). Catalysed by 2-oxoisovalerate dehydrogenase E2 component (dihydrolipoyl transacylase): MLA2C4_21755.
- Enzyme N6-(dihydrolipoyl)lysine => Enzyme N6-(lipoyl)lysine. Enzyme N6-(dihydrolipoyl)lysine + NAD+ <=> Enzyme N6-(lipoyl)lysine + NADH + H+ (R07618, EC 1.8.1.4). Catalysed by dihydrolipoyl dehydrogenase: lpdA (MLA2C4_14685), lpdA (MLA2C4_20745), lpdA (MLA2C4_21770).
- Propanoate <=> Propanoyl phosphate. ATP + Propanoate <=> ADP + Propanoyl phosphate (R01353, EC 2.7.2.1). Catalysed by acetate kinase: MLA2C4_24095.
- Propenoyl-CoA => Propanoyl-CoA. Propanoyl-CoA + NADP+ <=> Propenoyl-CoA + NADPH + H+ (R00919, EC 1.3.1.-). Catalysed by acrylyl-CoA reductase (NADPH): MLA2C4_04320.
- beta-Alanine <=> 3-Oxopropanoate. beta-Alanine + 2-Oxoglutarate <=> 3-Oxopropanoate + L-Glutamate (R00908, EC 2.6.1.19). Catalysed by 4-aminobutyrate aminotransferase / (S)-3-amino-2-methylpropionate transaminase / 5-aminovalerate transaminase: MLA2C4_01930.
- Acetyl-CoA => Malonyl-CoA. ATP + Acetyl-CoA + HCO3- <=> ADP + Orthophosphate + Malonyl-CoA (R00742, EC 6.4.1.2). Catalysed by acetyl-CoA carboxylase, biotin carboxylase subunit: MLA2C4_13465, accC (MLA2C4_21885); acetyl-CoA carboxylase carboxyl transferase subunit alpha: MLA2C4_16795, accA (MLA2C4_23900); acetyl-CoA carboxylase carboxyl transferase subunit beta: MLA2C4_23905; acetyl-CoA carboxylase biotin carboxyl carrier protein: MLA2C4_13470, accB (MLA2C4_21890).
- (S)-Methylmalonate semialdehyde => Propanoyl-CoA. (S)-Methylmalonate semialdehyde + CoA + NAD+ <=> Propanoyl-CoA + CO2 + NADH + H+ (R00935, EC 1.2.1.27). Catalysed by malonate-semialdehyde dehydrogenase (acetylating) / methylmalonate-semialdehyde dehydrogenase: mmsA.
- Succinate <=> Succinyl-CoA. ATP + Succinate + CoA <=> ADP + Orthophosphate + Succinyl-CoA (R00405, EC 6.2.1.5). Catalysed by succinyl-CoA synthetase alpha subunit: MLA2C4_20045; succinyl-CoA synthetase beta subunit: MLA2C4_20050.
- 2-Hydroxybutanoic acid <=> 2-Oxobutanoate. 2-Hydroxybutanoic acid + NAD+ <=> 2-Oxobutanoate + NADH + H+ (R01000, EC 1.1.1.27). Catalysed by L-lactate dehydrogenase: MLA2C4_09770, MLA2C4_25340.
- Glycerone phosphate => Methylglyoxal. Glycerone phosphate <=> Methylglyoxal + Orthophosphate (R01016, EC 4.2.3.3). Catalysed by methylglyoxal synthase: MLA2C4_08065.
- (S)-Lactaldehyde <=> Methylglyoxal. (S)-Lactaldehyde + NADP+ <=> Methylglyoxal + NADPH + H+ (R02260, EC 1.1.1.283). Catalysed by methylglyoxal/glyoxal reductase: MLA2C4_01135, MLA2C4_21445, MLA2C4_26360.

[Modules complete in this genome]
- Methylcitrate cycle (M00982)
